RNA biosynthesis > RNA polymerase III-dependent transcription > TFIIIb transcription factor complex > component BDP1
Lactuca sativa, MapMan bin assignment (PLAZA 5.0)

Identifier: 15.4.3.2
Parent bin: RNA biosynthesis > RNA polymerase III-dependent transcription > TFIIIb transcription factor complex

Genes assigned to this bin (1):
- Lsat_1_v5_gn_5_112881
